Clusters of the STRING functional association network
Organism: Bacillus subtilis subsp. subtilis str. 168

Cell motility, and Taxis: tlpC, hemAT, motB, motA, mcpC, cheV, flgB, flgC, fliE, fliF, fliG, fliH, fliI, fliJ, ylxF, fliK, flgD, flgE, ylzI, fliL, fliM, fliY, cheY, fliZ, fliP, fliQ, fliR, flhB, flhA, flhF, ylxH, cheB, cheA, cheW, cheC, cheD, sigD, cheR, ytxE, ytxD, tlpB, mcpA, tlpA, mcpB, yvaQ, yvzB, fliD, hag, flhP, flhO
Flagellar assembly: motB, motA, flgB, flgC, fliE, fliF, fliG, fliH, fliI, fliJ, ylxF, fliK, flgD, flgE, fliL, fliM, fliZ, fliP, fliQ, fliR, flhB, flhA, flhF, ylxH, sigD, ytxE, ytxD, yvzB, fliD, hag, flhP, flhO
Cell projection, and Bacterial flagellum biogenesis: flgB, flgC, fliE, fliF, fliG, fliH, fliI, fliJ, ylxF, fliK, flgD, flgE, fliL, fliM, fliZ, fliP, fliQ, fliR, flhB, sigD, fliD, hag
Cell projection assembly: flgB, flgC, fliE, fliF, fliG, fliH, fliI, fliJ, ylxF, fliK, flgD, flgE, fliL, fliM, fliQ
Bacterial-type flagellum basal body, rod, and Cytoskeletal motor activity: flgB, fliE, fliF, flgD, flgE
Flagellar rotation, and Bacterial flagellum protein export: fliH, fliJ, ylxF, fliK, fliL, fliM
OmpA family, and Motility protein A-like: motB, motA, ytxE, ytxD, flhP, flhO
Chemotaxis: tlpC, hemAT, mcpC, cheV, fliY, cheY, cheB, cheA, cheW, cheC, cheD, cheR, tlpB, mcpA, tlpA, mcpB
Chemotaxis: cheV, fliY, cheY, cheB, cheA, cheW, cheC, cheD, cheR, mcpA, mcpB
CheW-like domain, and Cache domain: cheV, cheB, cheA, cheW, cheR, mcpB
Bacterial flagellum biogenesis, and Bacterial-type flagellum hook: yvzG, fliT, fliS, yvyC, csrA, fliW, yviE, flgL, flgK, yvyG, flgM, yvyF
Bacterial-type flagellum hook, and Sigma factor antagonist activity: flgL, flgK, yvyG, flgM, yvyF
Mixed, incl. Methyl-accepting chemotaxis protein (MCP) signalling domain, and Carboxypeptidase-like, regulatory domain superfamily: ybdO, yfmT, yfmS, yjcP, yjcQ, yjfB, ylqB, yoaH, yscB, yxkC
Mixed, incl. Carboxypeptidase-like, regulatory domain superfamily, and Chemotaxis methyl-accepting receptor: ybdO, yjfB, ylqB, yoaH, yscB
Cell wall, and Hedgehog signalling/DD-peptidase zinc-binding domain superfamily: cwlK, lytF, cwlC, cwlS, cwlH, yrvJ, lytG, lytC, lytB, lytA, lytD
Ell wall binding domain 2 (CWB2), and Amidase activity: lytF, lytC, lytB, lytA, lytD
Mixed, incl. STAS domain, and Nucleotide cyclase: ydaJ, ydaK, ydaL, ydaM, ydaN, ndoAI, ndoA, rsbRA, rsbS, rsbT, rsbU, rsbV, rsbW, sigB, rsbX, ydcF, ydcG, ydcH, yhcK, rsbRB, ykoW, ykuI, ccdA, yneI, yneJ, ypfA, rsbRD, ytrP, ytvA, yuxH, rsbQ, rsbP
Mixed, incl. STAS domain, and PPM-type phosphatase-like domain: ndoAI, ndoA, rsbRA, rsbS, rsbT, rsbU, rsbV, rsbW, sigB, rsbX, ydcF, ydcG, ydcH, rsbRB, ykoW, ccdA, yneI, yneJ, rsbRD, ytvA, rsbQ, rsbP
Mixed, incl. STAS domain, and PPM-type phosphatase-like domain: rsbRA, rsbS, rsbT, rsbU, rsbV, rsbW, sigB, rsbX, ydcF, ydcG, ydcH, rsbRB, ykoW, rsbRD, ytvA, rsbQ, rsbP
PPM-type phosphatase-like domain, and STAS domain: rsbRA, rsbS, rsbT, rsbU, rsbV, rsbW, sigB, rsbX, rsbQ, rsbP
PPM-type phosphatase-like domain, and STAS domain: rsbU, rsbV, rsbW, sigB, rsbX
Mixed, incl. CcdC protein, and rRNA catabolic process: ndoAI, ndoA, ccdA, yneI, yneJ
Mixed, incl. Nucleotide cyclase, and EAL domain: ydaJ, ydaK, ydaL, ydaM, ydaN, yhcK, ykuI, ypfA, ytrP, yuxH
Cell-substrate adhesion, and EAL domain: yhcK, ykuI, ypfA, ytrP, yuxH
Mixed, incl. Nucleotide cyclase, and UDP-glucose metabolic process: ydaJ, ydaK, ydaL, ydaM, ydaN
Mixed, incl. Zymogen, and Aminopeptidase activity: mpr, sapB, yfjQ, yhcR, srtA, prsA, yhfN, aprE, wprA, nprB, yjbE, htrA, isp, ykvY, ampS, ykpC, nprE, bpr, yloB, aprX, ggt, ytaP, pepA, yuxL, yusZ, htrB, cssR, cssS, yuxN, pnbA, ywrD, ywpE, vpr, epr, ywaD, yyaK
Mixed, incl. Zymogen, and Aminopeptidase activity: mpr, yhcR, srtA, prsA, aprE, wprA, nprB, htrA, isp, ykvY, ampS, ykpC, nprE, bpr, aprX, ggt, ytaP, pepA, yuxL, yusZ, htrB, cssR, cssS, yuxN, pnbA, ywrD, ywpE, vpr, epr, ywaD
Mixed, incl. Peptidase S8/S53 domain, and Peptidase S1, PA clan, chymotrypsin-like fold: mpr, yhcR, srtA, prsA, aprE, wprA, nprB, htrA, isp, nprE, bpr, aprX, ytaP, htrB, cssR, cssS, yuxN, ywpE, vpr, epr
Peptidase S8/S53 domain, and Peptidase S1, PA clan, chymotrypsin-like fold: mpr, prsA, aprE, wprA, nprB, htrA, nprE, bpr, aprX, htrB, cssR, cssS, yuxN, vpr, epr
Zymogen: mpr, aprE, wprA, nprB, nprE, bpr
Peptidase S1C, and DNA-binding HTH domain, TetR-type, conserved site: htrA, htrB, cssR, cssS, yuxN
Aminopeptidase activity, and Gamma-glutamyltranspeptidase: ykvY, ampS, ykpC, ggt, pepA, yuxL, yusZ, pnbA, ywrD, ywaD
Gamma-glutamyltranspeptidase, and PA domain: ggt, pepA, pnbA, ywrD, ywaD
Mixed, incl. CAAX-box protein maturation, and Calcium transport: sapB, yfjQ, yhfN, yjbE, yloB, yyaK
Mixed, incl. Oxidative phosphorylation, and Cytochrome c-type biogenesis: yfhH, ygzB, ygaN, ctaO, ykkB, ylaH, ylaL, ctaA, ctaB, ctaC, ctaD, ctaE, ctaF, ctaG, ylbA, ymfC, yneK, yozB, scuA, ypzF, ypbS, dynA, qcrC, qcrB, qcrA, ypiF, resE, resD, resC, resB, resA, yqzF, yqgY, cccA, ytkA, yugN, yugM, kapD, yuxK, yuiB, yuiA, yutF, yutE, yutD, yutC, cccB, ywpJ, glcR, ywpG, ywpF, ywjG, ywhD, ywhC, ywhB, qoxD, qoxC, qoxB, qoxA
Mixed, incl. Oxidative phosphorylation, and Cytochrome c-type biogenesis: yfhH, ygzB, ygaN, ctaO, ykkB, ylaH, ylaL, ctaA, ctaB, ctaC, ctaD, ctaE, ctaF, ctaG, ylbA, yozB, scuA, qcrC, qcrB, qcrA, ypiF, resE, resD, resC, resB, resA, yqzF, yqgY, cccA, ytkA, yugN, yugM, kapD, yuxK, yuiB, yuiA, yutF, yutE, yutD, yutC, cccB, ywpF, ywjG, ywhD, ywhC, ywhB, qoxD, qoxC, qoxB, qoxA
Mixed, incl. Oxidative phosphorylation, and Cytochrome c-type biogenesis: yfhH, ygzB, ygaN, ctaO, ykkB, ylaH, ylaL, ctaA, ctaB, ctaC, ctaD, ctaE, ctaF, ctaG, ylbA, yozB, scuA, qcrC, qcrB, qcrA, ypiF, resE, resD, resC, resB, resA, yqzF, yqgY, cccA, ytkA, yugN, yugM, kapD, yuxK, yuiB, yuiA, cccB, ywpF, ywjG, qoxD, qoxC, qoxB, qoxA
Mixed, incl. Oxidative phosphorylation, and Cytochrome c-type biogenesis: yfhH, ygzB, ygaN, ctaO, ylaL, ctaA, ctaB, ctaC, ctaD, ctaE, ctaF, ctaG, ylbA, yozB, scuA, qcrC, qcrB, qcrA, ypiF, resE, resD, resC, resB, resA, yqzF, yqgY, cccA, ytkA, yuiB, yuiA, cccB, ywpF, ywjG, qoxD, qoxC, qoxB, qoxA
Mixed, incl. Cytochrome c, and Cytochrome c-type biogenesis: yfhH, ygzB, ygaN, ylaL, ctaG, ylbA, qcrC, qcrB, qcrA, ypiF, resE, resD, resC, resB, resA, yqzF, yqgY, cccA, ytkA, yuiB, yuiA, cccB, ywpF, ywjG
Mixed, incl. Cytochrome c, and YtkA-like: yfhH, ygzB, ygaN, ylaL, ctaG, ylbA, qcrC, qcrB, qcrA, ypiF, yqzF, yqgY, cccA, ytkA, cccB, ywpF, ywjG
